Aromatic Compound degradation in Soonwooa buanensis DSM 22323
Subsystem of EMBL GEMs Soonwooa buanensis DSM 22323, a genome-scale metabolic model of Soonwooa buanensis DSM 22323. It holds 14 reactions and 4 genes.
The model file names no subsystems; reactions are grouped by the subsystem or pathway that their identifiers have in BiGG, VMH, KEGG or MetaCyc, so a group may be only a fragment of its pathway.

1. 3-hydroxypimeloyl-CoA dehydrogenase (3HOPCD), EC 1.1.1.35
   NAD+ + 3-Hydroxypimelyl-CoA <=> H+ + NADH + 3-Oxopimeloyl-CoA  (cytosol)
   Genes: WP_079665536.1 or WP_079666845.1

2. Oxopimelylcoa:glutarylcoa acyltransferase (OGCOAAT), EC 2.3.1.16
   CoA + 3-Oxopimeloyl-CoA <=> Acetyl-CoA + 5 H+ + Glutaryl-CoA  (cytosol)
   Genes: WP_079666702.1

3. 4-hydroxybenzoate--coenzyme A ligase (BCOALIG2), EC 6.2.1.27
   4-Hydroxybenzoate + ATP + CoA => AMP + Diphosphate + 4 hydroxybenoyl CoA  (cytosol)

4. Succinyl:4-hydroxybenzoate CoA transferase (SUCBZT2)
   4-Hydroxybenzoate + Succinyl-CoA <=> Succinate + 4 hydroxybenoyl CoA  (cytosol)
   Genes: WP_079666745.1

5. Benzylsuccinate CoA-transferase (BZSCT), EC 2.8.3.15
   Succinyl-CoA + Benzylsuccinate <=> Succinate + Benzylsuccinyl-CoA  (cytosol)

6. Succinyl:benzoate CoA transferase (SUCBZT1)
   4 H+ + Succinyl-CoA + Benzoate <=> Succinate + Benzoyl-CoA  (cytosol)
   Genes: WP_079666745.1

7. BenzoylCoA reductase (Ech associated, periplasm) 6 protons (BCR6pp)
   6 H+ [periplasm] + Benzoyl-CoA [cytosol] + Ferredoxin (reduced form 4:2) [cytosol] <=> 4 H+ [cytosol] + Cyclohexa-1,5-dienecarbonyl-CoA [cytosol] + Ferredoxin (oxidized form 4:2) [cytosol]

8. Cyclohexa-1,5-dienecarbonyl-CoA hydro-lyase (CHDCCH), EC 4.2.1.100
   H2O + Cyclohexa-1,5-dienecarbonyl-CoA <=> 6-Hydroxycyclohex-1-ene-1-carboxyl-CoA  (cytosol)

9. 6-hydroxycyclohex-1-ene-1-carbonyl CoA dehydrogenase (HOCCD), EC 1.1.1.368
   NAD+ + 6-Hydroxycyclohex-1-ene-1-carboxyl-CoA <=> 5 H+ + NADH + 6-oxocyclohex-1-ene-1-carboxyl-CoA  (cytosol)

10. Benzylsuccinyl-CoA dehydrogenase (BZSCD)
   FADH2 + E-Phenylitaconyl-CoA => FAD + Benzylsuccinyl-CoA  (cytosol)

11. Benzylsuccinate synthase (BZSS), EC 4.1.99.11
   Fumarate + Toluene <=> Benzylsuccinate  (cytosol)

12. 6-oxo-cyclohex-1-ene-carbonyl-CoA hydrolase (OCHCCH), EC 3.7.1.21
   3-Hydroxypimelyl-CoA => 4 H+ + 2 H2O + 6-oxocyclohex-1-ene-1-carboxyl-CoA  (cytosol)

13. Phenylitaconyl-CoA hydratase (PICH), EC 4.2.1.-
   H2O + E-Phenylitaconyl-CoA <=> (Hydroxymethylphenyl)succinyl-CoA  (cytosol)

14. 2-[hydroxy(phenyl)methyl]-succinyl-CoA dehydrogenase (HMPSCD)
   NAD+ + (Hydroxymethylphenyl)succinyl-CoA <=> H+ + NADH + O-Succinylbenzoyl-CoA  (cytosol)